A KEGG organism pathway
Organism: Marinitoga sp. 1137 (Prokaryotes > Bacteria > Thermotogota > Marinitoga)
Projected from a reference pathway through KEGG orthologs, so not all of it need apply to this organism.
Only part of this genome's gene assignments is listed here.

## Reaction sequence 1
1) Acetyl-[acyl-carrier protein] + Malonyl-[acyl-carrier protein] => Acetoacetyl-[acp]. Acetyl-[acyl-carrier protein] + Malonyl-[acyl-carrier protein] <=> Acetoacetyl-[acp] + CO2 + Acyl-carrier protein (R04355, EC 2.3.1.179). Catalysed by 3-oxoacyl-[acyl-carrier-protein] synthase II: LN42_00215.
2) Acetoacetyl-[acp] <=> (3R)-3-Hydroxybutanoyl-[acyl-carrier protein]. (3R)-3-Hydroxybutanoyl-[acyl-carrier protein] + NADP+ <=> Acetoacetyl-[acp] + NADPH + H+ (R04533, EC 1.1.1.100). Catalysed by 3-oxoacyl-[acyl-carrier protein] reductase: LN42_00690, LN42_02795, LN42_09890.
3) (3R)-3-Hydroxybutanoyl-[acyl-carrier protein] <=> But-2-enoyl-[acyl-carrier protein]. (3R)-3-Hydroxybutanoyl-[acyl-carrier protein] <=> But-2-enoyl-[acyl-carrier protein] + H2O (R04428, EC 4.2.1.59). Catalysed by 3-hydroxyacyl-[acyl-carrier-protein] dehydratase: LN42_00225.
4) But-2-enoyl-[acyl-carrier protein] <=> Butyryl-[acp]. Butyryl-[acp] + NAD+ <=> But-2-enoyl-[acyl-carrier protein] + NADH + H+ (R04429, EC 1.3.1.9). Catalysed by enoyl-[acyl-carrier protein] reductase II: LN42_00235.
5) Butyryl-[acp] + Malonyl-[acyl-carrier protein] => 3-Oxohexanoyl-[acp]. Butyryl-[acp] + Malonyl-[acyl-carrier protein] <=> 3-Oxohexanoyl-[acp] + CO2 + Acyl-carrier protein (R04952, EC 2.3.1.179). Catalysed by 3-oxoacyl-[acyl-carrier-protein] synthase II: LN42_00215.
6) 3-Oxohexanoyl-[acp] <=> (3R)-3-Hydroxyhexanoyl-[acyl-carrier protein]. (3R)-3-Hydroxyhexanoyl-[acyl-carrier protein] + NADP+ <=> 3-Oxohexanoyl-[acp] + NADPH + H+ (R04953, EC 1.1.1.100). Catalysed by 3-oxoacyl-[acyl-carrier protein] reductase: LN42_00690, LN42_02795, LN42_09890.
7) (3R)-3-Hydroxyhexanoyl-[acyl-carrier protein] <=> trans-Hex-2-enoyl-[acp]. (3R)-3-Hydroxyhexanoyl-[acyl-carrier protein] <=> trans-Hex-2-enoyl-[acp] + H2O (R04954, EC 4.2.1.59). Catalysed by 3-hydroxyacyl-[acyl-carrier-protein] dehydratase: LN42_00225.
8) trans-Hex-2-enoyl-[acp] <=> Hexanoyl-[acp]. Hexanoyl-[acp] + NAD+ <=> trans-Hex-2-enoyl-[acp] + NADH + H+ (R04955, EC 1.3.1.9). Catalysed by enoyl-[acyl-carrier protein] reductase II: LN42_00235.
9) Hexanoyl-[acp] + Malonyl-[acyl-carrier protein] => 3-Oxooctanoyl-[acp]. Hexanoyl-[acp] + Malonyl-[acyl-carrier protein] <=> 3-Oxooctanoyl-[acp] + CO2 + Acyl-carrier protein (R04957, EC 2.3.1.179). Catalysed by 3-oxoacyl-[acyl-carrier-protein] synthase II: LN42_00215.
10) 3-Oxooctanoyl-[acp] <=> (3R)-3-Hydroxyoctanoyl-[acyl-carrier protein]. (3R)-3-Hydroxyoctanoyl-[acyl-carrier protein] + NADP+ <=> 3-Oxooctanoyl-[acp] + NADPH + H+ (R04536, EC 1.1.1.100). Catalysed by 3-oxoacyl-[acyl-carrier protein] reductase: LN42_00690, LN42_02795, LN42_09890.
11) (3R)-3-Hydroxyoctanoyl-[acyl-carrier protein] <=> trans-Oct-2-enoyl-[acp]. (3R)-3-Hydroxyoctanoyl-[acyl-carrier protein] <=> trans-Oct-2-enoyl-[acp] + H2O (R04537, EC 4.2.1.59). Catalysed by 3-hydroxyacyl-[acyl-carrier-protein] dehydratase: LN42_00225.
12) trans-Oct-2-enoyl-[acp] <=> Octanoyl-[acp]. Octanoyl-[acp] + NAD+ <=> trans-Oct-2-enoyl-[acp] + NADH + H+ (R04958, EC 1.3.1.9). Catalysed by enoyl-[acyl-carrier protein] reductase II: LN42_00235.
13) Octanoyl-[acp] + Malonyl-[acyl-carrier protein] => 3-Oxodecanoyl-[acp]. Octanoyl-[acp] + Malonyl-[acyl-carrier protein] <=> 3-Oxodecanoyl-[acp] + CO2 + Acyl-carrier protein (R04960, EC 2.3.1.179). Catalysed by 3-oxoacyl-[acyl-carrier-protein] synthase II: LN42_00215.
14) 3-Oxodecanoyl-[acp] <=> (3R)-3-Hydroxydecanoyl-[acyl-carrier protein]. (3R)-3-Hydroxydecanoyl-[acyl-carrier protein] + NADP+ <=> 3-Oxodecanoyl-[acp] + NADPH (R04534, EC 1.1.1.100). Catalysed by 3-oxoacyl-[acyl-carrier protein] reductase: LN42_00690, LN42_02795, LN42_09890.
15) (3R)-3-Hydroxydecanoyl-[acyl-carrier protein] <=> trans-Dec-2-enoyl-[acp]. (3R)-3-Hydroxydecanoyl-[acyl-carrier protein] <=> trans-Dec-2-enoyl-[acp] + H2O (R04535, EC 4.2.1.59). Catalysed by 3-hydroxyacyl-[acyl-carrier-protein] dehydratase: LN42_00225.
16) trans-Dec-2-enoyl-[acp] <=> Decanoyl-[acp]. Decanoyl-[acp] + NAD+ <=> trans-Dec-2-enoyl-[acp] + NADH + H+ (R04961, EC 1.3.1.9). Catalysed by enoyl-[acyl-carrier protein] reductase II: LN42_00235.
17) Decanoyl-[acp] + Malonyl-[acyl-carrier protein] => 3-Oxododecanoyl-[acp]. Decanoyl-[acp] + Malonyl-[acyl-carrier protein] <=> 3-Oxododecanoyl-[acp] + CO2 + Acyl-carrier protein (R04963, EC 2.3.1.179). Catalysed by 3-oxoacyl-[acyl-carrier-protein] synthase II: LN42_00215.
18) 3-Oxododecanoyl-[acp] <=> (3R)-3-Hydroxydodecanoyl-[acyl-carrier protein]. (3R)-3-Hydroxydodecanoyl-[acyl-carrier protein] + NADP+ <=> 3-Oxododecanoyl-[acp] + NADPH + H+ (R04964, EC 1.1.1.100). Catalysed by 3-oxoacyl-[acyl-carrier protein] reductase: LN42_00690, LN42_02795, LN42_09890.
19) (3R)-3-Hydroxydodecanoyl-[acyl-carrier protein] <=> trans-Dodec-2-enoyl-[acp]. (3R)-3-Hydroxydodecanoyl-[acyl-carrier protein] <=> trans-Dodec-2-enoyl-[acp] + H2O (R04965, EC 4.2.1.59). Catalysed by 3-hydroxyacyl-[acyl-carrier-protein] dehydratase: LN42_00225.
20) trans-Dodec-2-enoyl-[acp] <=> Dodecanoyl-[acyl-carrier protein]. Dodecanoyl-[acyl-carrier protein] + NAD+ <=> trans-Dodec-2-enoyl-[acp] + NADH + H+ (R04724, EC 1.3.1.9). Catalysed by enoyl-[acyl-carrier protein] reductase II: LN42_00235.
21) Dodecanoyl-[acyl-carrier protein] + Malonyl-[acyl-carrier protein] => 3-Oxotetradecanoyl-[acp]. Dodecanoyl-[acyl-carrier protein] + Malonyl-[acyl-carrier protein] <=> 3-Oxotetradecanoyl-[acp] + CO2 + Acyl-carrier protein (R04726, EC 2.3.1.179). Catalysed by 3-oxoacyl-[acyl-carrier-protein] synthase II: LN42_00215.
22) 3-Oxotetradecanoyl-[acp] <=> (3R)-3-Hydroxytetradecanoyl-[acyl-carrier protein]. (3R)-3-Hydroxytetradecanoyl-[acyl-carrier protein] + NADP+ <=> 3-Oxotetradecanoyl-[acp] + NADPH + H+ (R04566, EC 1.1.1.100). Catalysed by 3-oxoacyl-[acyl-carrier protein] reductase: LN42_00690, LN42_02795, LN42_09890.
23) (3R)-3-Hydroxytetradecanoyl-[acyl-carrier protein] <=> trans-Tetradec-2-enoyl-[acp]. (3R)-3-Hydroxytetradecanoyl-[acyl-carrier protein] <=> trans-Tetradec-2-enoyl-[acp] + H2O (R04568, EC 4.2.1.59). Catalysed by 3-hydroxyacyl-[acyl-carrier-protein] dehydratase: LN42_00225.
24) trans-Tetradec-2-enoyl-[acp] <=> Tetradecanoyl-[acp]. Tetradecanoyl-[acp] + NAD+ <=> trans-Tetradec-2-enoyl-[acp] + NADH + H+ (R04966, EC 1.3.1.9). Catalysed by enoyl-[acyl-carrier protein] reductase II: LN42_00235.
25) Tetradecanoyl-[acp] + Malonyl-[acyl-carrier protein] => 3-Oxohexadecanoyl-[acp]. Tetradecanoyl-[acp] + Malonyl-[acyl-carrier protein] <=> 3-Oxohexadecanoyl-[acp] + CO2 + Acyl-carrier protein (R04968, EC 2.3.1.179). Catalysed by 3-oxoacyl-[acyl-carrier-protein] synthase II: LN42_00215.
26) 3-Oxohexadecanoyl-[acp] <=> (3R)-3-Hydroxypalmitoyl-[acyl-carrier protein]. (3R)-3-Hydroxypalmitoyl-[acyl-carrier protein] + NADP+ <=> 3-Oxohexadecanoyl-[acp] + NADPH + H+ (R04543, EC 1.1.1.100). Catalysed by 3-oxoacyl-[acyl-carrier protein] reductase: LN42_00690, LN42_02795, LN42_09890.
27) (3R)-3-Hydroxypalmitoyl-[acyl-carrier protein] <=> trans-Hexadec-2-enoyl-[acp]. (3R)-3-Hydroxypalmitoyl-[acyl-carrier protein] <=> trans-Hexadec-2-enoyl-[acp] + H2O (R04544, EC 4.2.1.59). Catalysed by 3-hydroxyacyl-[acyl-carrier-protein] dehydratase: LN42_00225.
28) trans-Hexadec-2-enoyl-[acp] <=> Hexadecanoyl-[acp]. Hexadecanoyl-[acp] + NAD+ <=> trans-Hexadec-2-enoyl-[acp] + NADH + H+ (R04969, EC 1.3.1.9). Catalysed by enoyl-[acyl-carrier protein] reductase II: LN42_00235.

## Reaction sequence 2 (genes listed for only part of it)
1) Acetyl-CoA <=> Malonyl-CoA. Reaction R00742.
2) Malonyl-CoA => Malonyl-[acyl-carrier protein]. Malonyl-CoA + Acyl-carrier protein <=> CoA + Malonyl-[acyl-carrier protein] (R01626, EC 2.3.1.39). Catalysed by [acyl-carrier-protein] S-malonyltransferase: LN42_00240.
3) From the substrate of step 1: Acetyl-CoA => Acetyl-[acyl-carrier protein]. Reaction R01624.
4) Acetyl-[acyl-carrier protein] + Malonyl-[acyl-carrier protein] => Acetoacetyl-[acp]. Reaction R04355 (LN42_00215), as in step 1 of reaction sequence 1.
- Alternative to steps 3-4: Acetyl-CoA + Malonyl-[acyl-carrier protein] => Acetoacetyl-[acp]. Acetyl-CoA + Malonyl-[acyl-carrier protein] <=> Acetoacetyl-[acp] + CoA + CO2 (R10707, EC 2.3.1.180). Catalysed by 3-oxoacyl-[acyl-carrier-protein] synthase III: LN42_00230, LN42_04920.

## Further reactions
- Acyl-[acyl-carrier protein] + Malonyl-[acyl-carrier protein] => 3-Oxoacyl-[acyl-carrier protein]. Acyl-[acyl-carrier protein] + Malonyl-[acyl-carrier protein] <=> 3-Oxoacyl-[acyl-carrier protein] + CO2 + Acyl-carrier protein (R02768, EC 2.3.1.179). Catalysed by 3-oxoacyl-[acyl-carrier-protein] synthase II: LN42_00215.
- 3-Oxoacyl-[acyl-carrier protein] <=> (3R)-3-Hydroxyacyl-[acyl-carrier protein]. (3R)-3-Hydroxyacyl-[acyl-carrier protein] + NADP+ <=> 3-Oxoacyl-[acyl-carrier protein] + NADPH + H+ (R02767, EC 1.1.1.100). Catalysed by 3-oxoacyl-[acyl-carrier protein] reductase: LN42_00690, LN42_02795, LN42_09890.
- (3R)-3-Hydroxyacyl-[acyl-carrier protein] <=> trans-2,3-Dehydroacyl-[acyl-carrier protein]. (3R)-3-Hydroxyacyl-[acyl-carrier protein] <=> trans-2,3-Dehydroacyl-[acyl-carrier protein] + H2O (R10208, EC 4.2.1.59). Catalysed by 3-hydroxyacyl-[acyl-carrier-protein] dehydratase: LN42_00225.
- trans-2,3-Dehydroacyl-[acyl-carrier protein] <=> Acyl-[acyl-carrier protein]. Acyl-[acyl-carrier protein] + NAD+ <=> trans-2,3-Dehydroacyl-[acyl-carrier protein] + NADH + H+ (R01403, EC 1.3.1.9). Catalysed by enoyl-[acyl-carrier protein] reductase II: LN42_00235.
- Hexadecanoyl-[acp] + Malonyl-[acyl-carrier protein] => 3-Oxostearoyl-[acp]. Hexadecanoyl-[acp] + Malonyl-[acyl-carrier protein] <=> 3-Oxostearoyl-[acp] + Acyl-carrier protein + CO2 (R07762, EC 2.3.1.179). Catalysed by 3-oxoacyl-[acyl-carrier-protein] synthase II: LN42_00215.
- 3-Oxostearoyl-[acp] <=> (3R)-3-Hydroxyoctadecanoyl-[acyl-carrier protein]. 3-Oxostearoyl-[acp] + NADPH + H+ <=> (3R)-3-Hydroxyoctadecanoyl-[acyl-carrier protein] + NADP+ (R07763, EC 1.1.1.100). Catalysed by 3-oxoacyl-[acyl-carrier protein] reductase: LN42_00690, LN42_02795, LN42_09890.
- (3R)-3-Hydroxyoctadecanoyl-[acyl-carrier protein] <=> (2E)-Octadecenoyl-[acp]. (3R)-3-Hydroxyoctadecanoyl-[acyl-carrier protein] <=> (2E)-Octadecenoyl-[acp] + H2O (R07764, EC 2.3.1.-, 4.2.1.-). Catalysed by 3-hydroxyacyl-[acyl-carrier-protein] dehydratase: LN42_00225.
- (2E)-Octadecenoyl-[acp] <=> Octadecanoyl-[acyl-carrier protein]. (2E)-Octadecenoyl-[acp] + NADH + H+ <=> Octadecanoyl-[acyl-carrier protein] + NAD+ (R07765, EC 1.3.1.9). Catalysed by enoyl-[acyl-carrier protein] reductase II: LN42_00235.

This pathway is Fatty acid biosynthesis - Marinitoga sp. 1137.
KEGG pathway marn00061
Class: Metabolism > Lipid metabolism

## Modules complete in this genome
- Fatty acid biosynthesis, elongation (M00083)
